# RNA processing > pre-mRNA splicing > U2-type-intron-specific major spliceosome > U2 small nuclear ribonucleoprotein particle (snRNP) > pre-mRNA splicing factor (SPF31)

Organism: Oryza brachyantha
Source: MapMan bin assignment (PLAZA 5.0)

Genes assigned to this bin (1):
- LOC102719365 (dnaJ homolog subfamily C member 8)

Identifier: 16.2.1.2.7
Parent bin: RNA processing > pre-mRNA splicing > U2-type-intron-specific major spliceosome > U2 small nuclear ribonucleoprotein particle (snRNP)
